One subsystem of AGORA2 Streptococcus oralis ERR2221353, a genome-scale metabolic model of Streptococcus oralis ERR2221353, version 2.01: 8 reactions and 8 genes.

1. anthranilate synthase, EC 4.1.3.27
   chorismate + L-glutamine → anthranilate + L-glutamate + proton + Pyruvate  (cytosol)
   Genes: ERR2221353.contigs.RAST.CDS.976 and ERR2221353.contigs.RAST.CDS.975
   MetaNetX MNXR32743

2. anthranilate phosphoribosyltransferase, EC 2.4.2.18
   anthranilate + 5-Phospho-alpha-D-ribose 1-diphosphate → Diphosphate + N-(5-Phospho-D-ribosyl)anthranilate  (cytosol)
   Genes: ERR2221353.contigs.RAST.CDS.974
   MetaNetX MNXR68365

3. phosphoribosylanthranilate isomerase, EC 5.3.1.24
   N-(5-Phospho-D-ribosyl)anthranilate ⇌ 1-(2-Carboxyphenylamino)-1-deoxy-D-ribulose 5-phosphate  (cytosol)
   Genes: ERR2221353.contigs.RAST.CDS.972
   MetaNetX MNXR4422

4. indole-3-glycerol-phosphate synthase, EC 4.1.1.48
   1-(2-Carboxyphenylamino)-1-deoxy-D-ribulose 5-phosphate + proton → C-(3-Indolyl)-glycerol 3-phosphate + Carbon dioxide + Water  (cytosol)
   Genes: ERR2221353.contigs.RAST.CDS.973
   MetaNetX MNXR3091

5. tryptophan synthase (indoleglycerol phosphate), EC 4.2.1.20
   C-(3-Indolyl)-glycerol 3-phosphate + L-serine → Glyceraldehyde 3-phosphate + Water + L-tryptophan  (cytosol)
   Genes: (ERR2221353.contigs.RAST.CDS.718 or ERR2221353.contigs.RAST.CDS.971) and ERR2221353.contigs.RAST.CDS.970
   MetaNetX MNXR7565

6. (1S,2R)-1-C-(indol-3-yl)glycerol 3-phosphate, EC 4.2.1.20
   C-(3-Indolyl)-glycerol 3-phosphate ⇌ Glyceraldehyde 3-phosphate + Indole  (cytosol)
   Genes: ERR2221353.contigs.RAST.CDS.970 and (ERR2221353.contigs.RAST.CDS.718 or ERR2221353.contigs.RAST.CDS.971)
   MetaNetX MNXR9546

7. tryptophan synthase (indole), EC 4.2.1.122, 4.2.1.20
   Indole + L-serine → Water + L-tryptophan  (cytosol)
   Genes: (ERR2221353.contigs.RAST.CDS.971 or ERR2221353.contigs.RAST.CDS.718) and ERR2221353.contigs.RAST.CDS.970

8. anthranilate synthase 2, EC 4.1.3.27
   chorismate + Ammonium → anthranilate + Water + proton + Pyruvate  (cytosol)
   Genes: ERR2221353.contigs.RAST.CDS.975 and ERR2221353.contigs.RAST.CDS.976
   MetaNetX MNXR81688

Genes: ERR2221353.contigs.RAST.CDS.974, ERR2221353.contigs.RAST.CDS.976, ERR2221353.contigs.RAST.CDS.975, ERR2221353.contigs.RAST.CDS.973, ERR2221353.contigs.RAST.CDS.972, ERR2221353.contigs.RAST.CDS.718, ERR2221353.contigs.RAST.CDS.971, ERR2221353.contigs.RAST.CDS.970

Subsystem: Tryptophan metabolism